Organism: Peptidiphaga gingivicola. Proteins placed by automatic annotation (unreviewed entries).

Sub-pathway: acetyl-CoA from acetate
Step 1 of 2: acetate kinase (EC 2.7.2.1). Genes: ackA (A4H34_05745, A0A179B4L0)
  acetate + ATP = acetyl phosphate + ADP [RHEA:11352]

Pathway: acetyl-CoA biosynthesis (metabolic intermediate biosynthesis) in Peptidiphaga gingivicola.
